EMBL GEMs Comamonas kerstersii 8943: 4 hydroxyphenylacetate catabolism
Organism: Comamonas kerstersii 8943
5 reactions and 1 gene.
The model file names no subsystems; reactions are grouped by the subsystem or pathway that their identifiers have in BiGG, VMH, KEGG or MetaCyc, so a group may be only a fragment of its pathway.

1. 4 hydroxyphenylacetate 3 monooxygenase FADH2 (4HOXPACMOF), EC 1.14.14.9
   FADH2 + O2 + 4-Hydroxyphenylacetate -> FAD + H2O + 3-4-Dihydroxyphenylacetate  (cytosol)

2. 3 4 dihydroxyphenylacetate 2 3 dioxygenase (DHPDO), EC 1.13.11.15
   O2 + 3-4-Dihydroxyphenylacetate -> H+ + 2-Hydroxy-5-carboxymethylmuconate-Semialdehyde  (cytosol)

3. 4 carboxy 2 hydroxymuconate 6 semialdehyde dehydrogenase (CMCMSAD), EC 1.2.1.60
   H2O + NAD+ + 2-Hydroxy-5-carboxymethylmuconate-Semialdehyde -> 2 H+ + NADH + 5-Carboxymethyl-2-hydroxymuconate  (cytosol)

4. 5 carboxymethyl 2 hydroxymuconate delta isomerase (CMHMI), EC 5.3.3.10
   5-Carboxymethyl-2-hydroxymuconate -> 5-Carboxy-2-oxohept-3-enedioate  (cytosol)

5. 5 carboxy 2 oxohept 3 enedioate decarboxylation (OPTCCL)
   H+ + 5-Carboxy-2-oxohept-3-enedioate -> CO2 + 2-Hydroxyhepta-2-4-dienedioate  (cytosol)
   Genes: B5M06_RS14395